One subsystem of EMBL GEMs Xanthomonas maliensis M97, a genome-scale metabolic model of Xanthomonas maliensis M97: 15 reactions and 13 genes.
The model file names no subsystems; reactions are grouped by the subsystem or pathway that their identifiers have in BiGG, VMH, KEGG or MetaCyc, so a group may be only a fragment of its pathway.

1. Homoserine O trans acetylase, EC 2.3.1.31
   Acetyl-CoA + L-Homoserine <-> CoA + O Acetyl L homoserine  (cytosol)
   Genes: WP_022972002.1 or WP_022973243.1

2. Metb1, EC 2.5.1.48
   L-Cysteine + O Acetyl L homoserine -> Acetate + L-Cystathionine + H+  (cytosol)

3. Cystathionine g lyase, EC 4.4.1.1
   L-Cystathionine + H2O -> 2-Oxobutanoate + L-Cysteine + Ammonium  (cytosol)
   Genes: WP_022973525.1

4. O-succinylhomoserine lyase (L-cysteine), EC 2.5.1.48
   L-Cysteine + O-Succinyl-L-homoserine -> L-Cystathionine + H+ + Succinate  (cytosol)
   Genes: WP_022973244.1

5. Homoserine O-succinyltransferase, EC 2.3.1.46
   L-Homoserine + Succinyl-CoA -> CoA + O-Succinyl-L-homoserine  (cytosol)

6. Adenosylhomocysteinase, EC 3.3.1.1
   S-Adenosyl-L-homocysteine + H2O <-> Adenosine + L-Homocysteine  (cytosol)
   Genes: WP_022973164.1

7. Homocysteine S-methyltransferase, EC 2.1.1.10
   S-Adenosyl-L-methionine + L-Homocysteine -> S-Adenosyl-L-homocysteine + H+ + L-Methionine  (cytosol)
   Genes: WP_031340351.1

8. Methionine adenosyltransferase, EC 2.5.1.6
   ATP + H2O + L-Methionine -> S-Adenosyl-L-methionine + Phosphate + Diphosphate  (cytosol)
   Genes: WP_022973174.1

9. Methionine oxidation (spontaneous)
   Hydrogen peroxide + L-Methionine -> H2O + L-Methionine Sulfoxide  (cytosol)
   Genes: none (spontaneous)

10. L-methionine-S-oxide reductase, EC 1.8.4.14
   L-Methionine Sulfoxide + Reduced thioredoxin -> H2O + L-Methionine + Oxidized thioredoxin  (cytosol)
   Genes: (WP_022972038.1 and WP_022973310.1) or (WP_022972038.1 and WP_022973971.1) or (WP_022972038.1 and WP_052172222.1)

11. Methionine oxidation 2 (spontaneous)
   Hydrogen peroxide + L-Methionine -> H2O + L-methionine-R-sulfoxide  (cytosol)
   Genes: none (spontaneous)

12. L-methionine-R-sulfoxide reductase, EC 1.8.4.14
   L-methionine-R-sulfoxide + Reduced thioredoxin -> H2O + L-Methionine + Oxidized thioredoxin  (cytosol)
   Genes: (WP_022970790.1 and WP_022973310.1) or (WP_022970790.1 and WP_022973971.1) or (WP_022970790.1 and WP_052172222.1)

13. Homocysteine Methyltransferase, EC 2.1.1.10
   L-Homocysteine + S-Methyl-L-methionine -> H+ + 2 L-Methionine  (cytosol)
   Genes: WP_031340351.1

14. Methionine synthase, EC 2.1.1.13
   5-Methyltetrahydrofolate + L-Homocysteine -> H+ + L-Methionine + 5,6,7,8-Tetrahydrofolate  (cytosol)
   Genes: WP_022973790.1

15. METS, EC 2.1.1.13
   5-Methyltetrahydrofolate + L-Homocysteine -> L-Methionine + 5,6,7,8-Tetrahydrofolate  (cytosol)
   Genes: WP_022973790.1

Genes: WP_022973164.1, WP_022973525.1, WP_031340351.1, WP_022972002.1, WP_022973243.1, WP_022973174.1, WP_022973790.1, WP_022972038.1, WP_022973310.1, WP_022973971.1, WP_052172222.1, WP_022970790.1, WP_022973244.1

Subsystem: Methionine Metabolism